Cell wall organisation > lignin > monolignol biosynthesis > Cyt-P450 hydroxylase scaffold protein (MSBP)
Cucumis sativus, MapMan bin assignment (MapMan store resource 536)

Identifier: 21.6.1.9
Parent bin: Cell wall organisation > lignin > monolignol biosynthesis

Genes assigned to this bin (5):
csav3_3g039610, csav3_3g050050, csav3_4g032210, csav3_2g032550, csav3_2g032560
